Target: Pigg
Organism: Rattus norvegicus (translated from human by orthology)
Identifier: M0R9J2

Regulation collected from pathway and interaction resources:
- Pigf activates Pigg [HPRD, SIGNOR; PMID 15632136]